Pathway: Homologous recombination - Ruminiclostridium herbifermentans
KEGG pathway rher03440
Organism: Ruminiclostridium herbifermentans (Prokaryotes > Bacteria > Clostridia > Ruminiclostridium)
Genes are placed on KEGG's reference pathway by orthology. The organism may not use every step.
Class: Genetic Information Processing > Replication and repair

## Genes
* recJ (EHE19_011640): single-stranded-DNA-specific exonuclease RecJ [K07462; EC 3.1.-.-]
* EHE19_000565: single-stranded DNA-binding protein [K03111]
* EHE19_002570: single-stranded DNA-binding protein [K03111]
* recF (EHE19_000020): DNA replication/repair protein RecF [K03629]
* recO (EHE19_012080): DNA repair protein RecO [K03584]
* recR (EHE19_017875): recombination protein RecR [K06187]
* recA (EHE19_010620): recombinase RecA [K03553]
* polA (EHE19_008145): DNA polymerase I [K02335; EC 2.7.7.7]
* ruvA (EHE19_007610): Holliday junction branch migration protein RuvA [K03550]
* ruvB (EHE19_007615): Holliday junction branch migration DNA helicase RuvB [K03551; EC 5.6.2.4]
* ruvC (EHE19_007605): crossover junction endodeoxyribonuclease RuvC [K01159; EC 3.1.21.10]
* recG (EHE19_011165): ATP-dependent DNA helicase RecG [K03655; EC 5.6.2.4]
* EHE19_000650: AAA family ATPase [K03581; EC 3.1.11.5]
* EHE19_013185: DNA polymerase III subunit alpha [K02337; EC 2.7.7.7]
* polC (EHE19_018230): DNA polymerase III subunit alpha [K03763; EC 2.7.7.7]
* EHE19_000010: DNA polymerase III subunit beta [K02338; EC 2.7.7.7]
* dnaX (EHE19_017885): DNA polymerase III subunit gamma/tau [K02343; EC 2.7.7.7]
* holA (EHE19_011645): DNA polymerase III subunit delta [K02340; EC 2.7.7.7]
* holB (EHE19_001080): DNA polymerase III subunit delta' [K02341; EC 2.7.7.7]
* priA (EHE19_011780): primosomal protein N' [K04066; EC 5.6.2.4]
